A KEGG organism pathway
Organism: Henckelia pumila (Eukaryotes > Plants > Eudicots > African violet family)
The steps and any description are KEGG's general ones. This genome's genes are matched to them by orthology.
Only part of this genome's gene assignments is listed here.

## Reactions
  1-Methylxanthine => 1-Methyluric acid. 1-Methylxanthine + H2O + Oxygen <=> 1-Methyluric acid + Hydrogen peroxide (R07942, EC 1.17.3.2). Catalysed by xanthine dehydrogenase/oxidase: 140881074.
  1,3,7-Trimethyluric acid => 3,6,8-Trimethylallantoin. 1,3,7-Trimethyluric acid + Oxygen + 2 H2O <=> 3,6,8-Trimethylallantoin + CO2 + Hydrogen peroxide (R07981, EC 1.7.3.3). Catalysed by urate oxidase: 140864130.
  1,7-Dimethylxanthine => 1,7-Dimethyluric acid. 1,7-Dimethylxanthine + Oxygen + H2O <=> 1,7-Dimethyluric acid + Hydrogen peroxide (R07977, EC 1.17.3.2). Catalysed by xanthine dehydrogenase/oxidase: 140881074.
  Theobromine => 3,7-Dimethyluric acid. Theobromine + H2O + Oxygen <=> 3,7-Dimethyluric acid + Hydrogen peroxide (R07978, EC 1.17.3.2). Catalysed by xanthine dehydrogenase/oxidase: 140881074.
  7-Methylxanthine => 7-Methyluric acid. 7-Methylxanthine + Oxygen + H2O <=> 7-Methyluric acid + Hydrogen peroxide (R07979, EC 1.17.3.2). Catalysed by xanthine dehydrogenase/oxidase: 140881074.

Name of this pathway: Caffeine metabolism - Henckelia pumila
KEGG pathway hpum00232
Class: Metabolism > Biosynthesis of other secondary metabolites
